Organism: Solanum lycopersicum
Source: TomatoCyc table of 20230103 (computationally predicted pathway/genome database)

Reaction steps:
1. ethanol + NAD+ <=> acetaldehyde + NADH + H+ (EC 1.1.1.1)
   no enzyme is linked to this step in the database

The pathway described above is: acetaldehyde biosynthesis I

Identifier: PWY-6333
Synonyms: anoxic acetaldehyde biosynthesis; flooding related acetaldehyde biosynthesis
Pathway class: Acetaldehyde Biosynthesis
Linked pathways: pyruvate -> glycolysis I (from glucose 6-phosphate)
Evidence in the reference record: experimental
References: PMID 12857811

Summary (from the reference record of this pathway):
Acetaldehyde is one of the products that are released by plants into the atmosphere. This compound is reactive and of immense interest to atmospheric chemists, who are not able to account for large amounts of biogenic acetaldehyde [PMID 19538397]. This pathway describes the biosynthesis of acetaldehyde under flooding conditions. Under these conditions acetaldehyde is primarily emmited from the roots. One source of acetaldehyde is ethanol, which is produced under anoxic conditions. The ethanol is reduced to acetaldehyde by alcohol dehydrogenase enzymes. Another source for acetaldehyde is pyruvate. The roots use glycosis as the main source of ATP under flooding, resulting in pyruvate formation. The pyruvate is decarboxylated by the pyruvate decarboxylase (PDC) to form acetaldehyde. Pyruvic decarboxylase (PDC) is essential for the survival of plants under anaerobic conditions [PMID 8806407]. Sequence comparison of cis-regulating signals of acetaldehyde dehydrogenase (adh) from different species such as Nicotiana tabacum, Pisum sativum and Zea mays showed that a short stretch of the promoter region may be involved in the anaerobic regulation of plant adh genes [PMID 3309331].
